Organism: Usitatibacter rugosus. Proteins placed by automatic annotation (unreviewed entries).

Sub-pathway: GDP-L-fucose from GDP-alpha-D-mannose
Step 2 of 2: GDP-L-fucose synthase (EC 1.1.1.271). Genes: fcl (DSM104443_02810, A0A6M4GXV5)
  GDP-beta-L-fucose + NADP(+) = GDP-4-dehydro-alpha-D-rhamnose + NADPH + H(+) [RHEA:18885]

Pathway: GDP-L-fucose biosynthesis via de novo pathway (nucleotide-sugar biosynthesis) in Usitatibacter rugosus.
